A KEGG organism pathway
Organism: Mycolicibacterium crocinum (Prokaryotes > Bacteria > Actinomycetota > Mycolicibacterium)
Genes are placed on KEGG's reference pathway by orthology. The organism may not use every step.

Genes
* pcrA (MI149_24150): DNA helicase PcrA [K03657; EC 5.6.2.4]
* MI149_08790: ATP-dependent helicase [K03657; EC 5.6.2.4]
* MI149_08825: ATP-dependent DNA helicase UvrD2 [K03657; EC 5.6.2.4]
* xseA (MI149_06765): exodeoxyribonuclease VII large subunit [K03601; EC 3.1.11.6]
* MI149_06760: exodeoxyribonuclease VII small subunit [K03602; EC 3.1.11.6]
* MI149_20855: single-stranded DNA-binding protein [K03111]
* MI149_28990: single-stranded DNA-binding protein [K03111]
* dnaE (MI149_14440): DNA polymerase III subunit alpha [K02337; EC 2.7.7.7]
* dnaN (MI149_00010): DNA polymerase III subunit beta [K02338; EC 2.7.7.7]
* MI149_27405: DNA polymerase III subunits gamma/tau [K02343; EC 2.7.7.7]
* MI149_20255: DNA polymerase III subunit delta [K02340; EC 2.7.7.7]
* MI149_26780: DNA polymerase III subunit delta' [K02341; EC 2.7.7.7]
* MI149_20955: 3'-5' exonuclease [K02342; EC 2.7.7.7]
* MI149_27320: DEDDh family exonuclease [K02342; EC 2.7.7.7]
* ligA (MI149_09430): NAD-dependent DNA ligase LigA [K01972; EC 6.5.1.2]

Name of this pathway: Mismatch repair - Mycolicibacterium crocinum
KEGG pathway mcro03430
Class: Genetic Information Processing > Replication and repair

DNA mismatch repair (MMR) is a highly conserved biological pathway that plays a key role in maintaining genomic stability. MMR corrects DNA mismatches generated during DNA replication, thereby preventing mutations from becoming permanent in dividing cells. MMR also suppresses homologous recombination and was recently shown to play a role in DNA damage signaling. Defects in MMR are associated with genome-wide instability, predisposition to certain types of cancer including HNPCC, resistance to certain chemotherapeutic agents, and abnormalities in meiosis and sterility in mammalian systems. The Escherichia coli MMR pathway has been extensively studied and is well characterized. In E. coli, the mismatch-activated MutS-MutL-ATP complex licenses MutH to incise the nearest unmethylated GATC sequence. UvrD and an exonuclease generate a gap. This gap is filled by pol III and DNA ligase. The GATC sites are then methylated by Dam. Several human MMR proteins have been identified based on their homology to E. coli MMR proteins. These include human homologs of MutS and MutL. Although E. coli MutS and MutL proteins are homodimers, human MutS and MutL homologs are heterodimers. The role of hemimethylated dGATC sites as a signal for strand discrimination is not conserved from E. coli to human. Human MMR is presumed to be nick-directed in vivo, and is thought to discriminate daughter and template strands using a strand-specific nick.
